Cysteine biosynthesis in Musicola paradisiaca Ech703

Genome GCF_000023545.1 (Gammaproteobacteria); 7 of 8 orthologous groups present.

- CysN, Sulfate adenylyltransferase large subunit (COG2895; EC 2.7.7.4): DD703_RS04315 (WP_012764491.1, 476 aa)
- CysC, Adenylylsulfate kinase (COG0529; EC 2.7.1.25): DD703_RS04320 (WP_071597663.1, 222 aa)
- CysH, Phosphoadenylyl sulfate (PAPS) reductase (COG0175; EC 1.8.4.8): DD703_RS04300 (WP_012764488.1, 244 aa), DD703_RS04310 (WP_012764490.1, 302 aa), DD703_RS19205 (WP_226376673.1, 410 aa)
- CysJ, Sulfite reductase alpha subunit (flavoprotein) (COG0369; EC 1.8.1.2): DD703_RS04290 (WP_012764486.1, 605 aa)
- CysI, Sulfite reductase beta subunit (hemoprotein) (COG0155; EC 1.8.1.2): DD703_RS04295 (WP_012764487.1, 571 aa)
- CysE, Serine acetyltransferase (COG1045; EC 2.3.1.30): DD703_RS00900 (WP_012763822.1, 273 aa)
- CysK, Cysteine synthase (COG0031; EC 2.5.1.47): DD703_RS08335 (WP_012765286.1, 330 aa), DD703_RS10800 (WP_015853862.1, 312 aa), DD703_RS14310 (WP_015854547.1, 358 aa), DD703_RS15870 (WP_015854854.1, 322 aa), DD703_RS15910 (WP_015854863.1, 293 aa)
Not found in this genome: MET3 (COG2046)
